UMP biosynthesis via salvage pathway in Entamoeba dispar SAW760

Class: Pyrimidine metabolism. Proteins placed by automatic annotation (unreviewed entries).

Other members. Genes: EDI_271980 (B0EFK0), EDI_313980 (B0EH50), EDI_039780 (B0ESP3)
